Organism: Pseudoflavonifractor capillosus ATCC 29799. Proteins placed by automatic annotation (unreviewed entries).

Sub-pathway: L-cysteine from L-serine
Step 1 of 2: serine O-acetyltransferase (EC 2.3.1.30). Genes: cysE (BACCAP_02436, A6NW43)
  L-serine + acetyl-CoA = O-acetyl-L-serine + CoA [RHEA:24560]
Step 2 of 2: cysteine synthase (EC 2.5.1.47). Genes: cysK (BACCAP_02777, A6NX32)
  O-acetyl-L-serine + hydrogen sulfide = L-cysteine + acetate [RHEA:14829]

Pathway: L-cysteine biosynthesis (amino-acid biosynthesis) in Pseudoflavonifractor capillosus ATCC 29799.
